EMBL GEMs Sulfuricella denitrificans skB26: Reactions with no subsystem
Organism: Sulfuricella denitrificans skB26
6 reactions and 5 genes.

1. L-alanine dehydrogenase (ALAD_syn), EC 1.4.1.1
   H+ + NADH + Ammonium + Pyruvate -> L-Alanine + H2O + NAD+  (cytosol)
   Genes: WP_009204983.1

2. Biomass reaction (Growth)
   0.000215957 10-Formyltetrahydrofolate + 0.497466 L-Alanine + 0.000215957 S-Adenosyl-L-methionine + 0.286451 L-Arginine + 0.233442 L-Asparagine + 0.233442 L-Aspartate + 52.4155 ATP + 0.00504062 Calcium + 0.00504062 Chloride + 0.000557809 CoA + 9.68419e-05 Co2+ + 0.129292 CTP + 0.000686609 Cu2+ + 0.0886878 L-Cysteine + 0.0253397 DATP + 0.0261638 DCTP + 0.0261638 DGTP + 0.0253397 DTTP + 0.000215957 FAD + 0.00650293 Fe2+ + 0.00756142 Fe3+ + 0.254849 L-Glutamine + 0.254849 L-Glutamate + 0.59329 Glycine + 0.208303 GTP + 47.0666 H2O + 0.0917461 L-Histidine + 0.281354 L-Isoleucine + 0.189029 Potassium + 0.436303 L-Leucine + 0.332324 L-Lysine + 0.148832 L-Methionine + 0.00840103 Magnesium + 0.000215957 5,10-Methylenetetrahydrofolate + 0.000669178 Mn2+ + 9.68419e-05 Menaquinol 8 + 0.00177318 NAD+ + 0.000432883 NADP+ + 0.179414 L-Phenylalanine + 0.214074 L-Proline + 0.000215957 Pyridoxal 5'-phosphate + 0.000215957 Riboflavin + 0.208977 L-Serine + 0.004201 Sulfate + 0.000215957 5,6,7,8-Tetrahydrofolate + 0.000215957 Thiamine diphosphate + 0.245675 L-Threonine + 0.0550478 L-Tryptophan + 0.133541 L-Tyrosine + 0.0968419 Undecaprenyl-diphospho-N-acetylmuramoyl-(N-acetylglucosamine)-L-ala-D-glu-meso-2,6-diaminopimeloyl-D-ala-D-ala + 0.139553 UTP + 0.409798 L-Valine + 0.000330231 Zinc -> 52.2462 ADP + 52.2462 H+ + 52.242 Phosphate + 0.749462 Diphosphate  (cytosol)

3. Arsenate reductase (thioredoxin) (ASR2), EC 1.20.4.4
   Arsenate + Reduced thioredoxin -> Arsenite + H2O + Oxidized thioredoxin  (cytosol)
   Genes: WP_009207735.1

4. CYSS2, EC 2.5.1.47
   O-Acetyl-L-serine + Thiosulfate -> Acetate + S-Sulfo-L-cysteine  (cytosol)
   Genes: WP_009206167.1

5. Glutaredoxin reductase (GRXR), EC 1.8.4.2
   Glutaredoxin (oxidized) + 2 Reduced glutathione -> Glutaredoxin (reduced) + Oxidized glutathione  (cytosol)
   Genes: WP_009206621.1 or WP_041673512.1

6. 3-ketoacyl-CoA thiolase (KAT7), EC 2.3.1.9
   3-Oxohexadecanoyl-CoA + CoA -> Acetyl-CoA + Tetradecanoyl-CoA (n-C14:0CoA)  (cytosol)